One subsystem of EMBL GEMs Lactobacillus aquaticus DSM 21051, a genome-scale metabolic model of Lactobacillus aquaticus DSM 21051: 3 reactions and 3 genes.
The model file names no subsystems; reactions are grouped by the subsystem or pathway that their identifiers have in BiGG, VMH, KEGG or MetaCyc, so a group may be only a fragment of its pathway.

1. Adenylate kinase (Inorganic triphosphate), EC 2.7.4.3
   AMP + Inorganic triphosphate <=> ADP + Diphosphate  (cytosol)
   Genes: WP_057876985.1

2. CMP deaminase, EC 3.5.4.12
   CMP + H+ + H2O => Ammonium + UMP  (cytosol)
   Genes: WP_057875807.1

3. CTP synthase  NH3, EC 6.3.4.2
   ATP + Ammonium + UTP => ADP + CTP + 2 H+ + Phosphate  (cytosol)
   Genes: WP_057876035.1

Subsystem: Nucleotide Metabolism